A KEGG organism pathway
Organism: Richelia sinica (Prokaryotes > Bacteria > Cyanobacteriota > Richelia)
Projected from a reference pathway through KEGG orthologs, so not all of it need apply to this organism.
Only part of this genome's gene assignments is listed here.

[Genes]
- B6N60_03015: polyribonucleotide nucleotidyltransferase [K00962; EC 2.7.7.8]
- B6N60_02195: crossover junction endodeoxyribonuclease RuvC [K01159; EC 3.1.21.10]
- B6N60_05031: replicative DNA helicase [K02314; EC 5.6.2.3]
- B6N60_03690: DNA primase [K02316; EC 2.7.7.101]
- B6N60_03994: DNA polymerase I [K02335; EC 2.7.7.7]
- B6N60_00666: DNA polymerase III, alpha subunit [K02337; EC 2.7.7.7]
- B6N60_03955: DNA polymerase III alpha subunit [K02337; EC 2.7.7.7]
- B6N60_00002: DNA polymerase III subunit beta [K02338; EC 2.7.7.7]
- B6N60_04894: DNA polymerase III subunit beta [K02338; EC 2.7.7.7]
- B6N60_01787: DNA polymerase III, delta subunit [K02340; EC 2.7.7.7]
- B6N60_04922: putative DNA polymerase III, delta subunit [K02340; EC 2.7.7.7]
- B6N60_04642: DNA polymerase III, delta prime subunit [K02341; EC 2.7.7.7]
- B6N60_02137: DNA polymerase III, subunits gamma and tau [K02343; EC 2.7.7.7]
- B6N60_04921: putative DNA polymerase III, subunits gamma and tau [K02343; EC 2.7.7.7]
- B6N60_01937: exonuclease SbcC [K03546]
- B6N60_02262: holliday junction ATP-dependent DNA helicase RuvA [K03550]
- B6N60_00879: holliday junction ATP-dependent DNA helicase RuvB [K03551; EC 5.6.2.4]
- B6N60_00196: ATP-dependent DNA helicase, RecQ family [K03654; EC 5.6.2.4]
- B6N60_04581: helicase-like protein [K03654; EC 5.6.2.4]
- B6N60_04585: helicase-like protein [K03654; EC 5.6.2.4]
- B6N60_04633: ATP-dependent DNA helicase RecQ [K03654; EC 5.6.2.4]
- B6N60_02503: DNA helicase [K03655; EC 5.6.2.4]
- B6N60_02701: TPR repeat [K03657; EC 5.6.2.4]
- B6N60_03159: UvrD\/REP helicase [K03657; EC 5.6.2.4]
- B6N60_03961: DNA helicase II [K03657; EC 5.6.2.4]
- B6N60_00334: primosomal protein N' [K04066; EC 5.6.2.4]
- B6N60_01486: single-stranded-DNA-specific exonuclease RecJ [K07462; EC 3.1.-.-]

The pathway described above: Homologous recombination - Richelia sinica
KEGG pathway rsin03440
Class: Genetic Information Processing > Replication and repair

Homologous recombination (HR) is essential for the accurate repair of DNA double-strand breaks (DSBs), potentially lethal lesions. HR takes place in the late S-G2 phase of the cell cycle and involves the generation of a single-stranded region of DNA, followed by strand invasion, formation of a Holliday junction, DNA synthesis using the intact strand as a template, branch migration and resolution. It is investigated that RecA/Rad51 family proteins play a central role. The breast cancer susceptibility protein Brca2 and the RecQ helicase BLM (Bloom syndrome mutated) are tumor suppressors that maintain genome integrity, at least in part, through HR.
